Organism: Actinidia chinensis
Source: MapMan bin assignment (PLAZA 5.0)

Component (2):
Actinidia37853, Actinidia38202

Component (1):
Actinidia01328

MapMan bin: RNA biosynthesis > RNA polymerase II-dependent transcription > transcription elongation > SPT6-IWS1 transcription elongation complex
Identifier: 15.3.5.4
Parent bin: RNA biosynthesis > RNA polymerase II-dependent transcription > transcription elongation
Child terms with annotated genes: RNA biosynthesis > RNA polymerase II-dependent transcription > transcription elongation > SPT6-IWS1 transcription elongation complex > component SPT6 (2); RNA biosynthesis > RNA polymerase II-dependent transcription > transcription elongation > SPT6-IWS1 transcription elongation complex > component IWS1 (1)
